Focal adhesion - Dermochelys coriacea (leatherback sea turtle)
KEGG pathway dcc04510
Organism: Dermochelys coriacea (leatherback sea turtle) (Eukaryotes > Animals > Reptiles > Testudines)
Derived from the reference map by orthology, which does not show that the pathway is active here.
Class: Cellular Processes > Cellular community - eukaryotes

## Interactions and regulation (reference wiring, genes placed by orthology)
* VWF group (VWF, THBS1, THBS3, COMP, THBS2, THBS4, LAMC1, LAMB1, LAMA1, LAMA2, FN1, COL1A1, COL1A2, COL2A1, COL4A2, COL4A1, COL4A5, COL4A6, COL4A3, COL4A4, COL6A6, COL6A2, COL6A3, COL6A1, COL9A3, COL9A2, COL9A1, LAMA5, LAMA3, LAMA4, LAMB2, LAMB3, LAMB4, LAMC2, LAMC3, CHAD, RELN, SPP1, VTN, TNXB, TNC, TNR, TNN, IBSP, 119850867 [COL6A], 119859299 [LAMB2]) activates the complex of ITGB1 group (ITGB1, ITGB3, ITGB4, ITGB5, ITGB6, ITGB7, ITGB8) + ITGA2B group (ITGA2B, ITGA1, ITGA2, ITGA3, ITGA4, ITGA5, ITGA6, ITGAV, ITGA7, ITGA8, ITGA9, ITGA10, ITGA11).
* FLNA/FLNB binds the complex of ITGB1 group + ITGA2B group.
* ZYX binds ACTN4/ACTN1 and ACTG1 group (ACTG1, ACTL8, ACTBL2, ACTB, 119862086 [ACTB_G1], 119862090 [ACTB_G1]).
* ACTN4/ACTN1 binds the complex of ITGB1 group + ITGA2B group.
* VASP binds the complex of ITGB1 group + ITGA2B group and ACTG1 group.
* EMP2 binds ITGB1 group.
* ITGB1 group binds CAV1/CAV2/CAV3 and PRKCA/PRKCB/PRKCG.
* ITGB1 group activates SRC and PTK2.
* CAV1/CAV2/CAV3 activates FGR/FYN.
* FGR/FYN activates SHC1 group (SHC1, SHC2, SHC3, SHC4) by phosphorylation.
* SHC1 group activates GRB2.
* GRB2 activates SOS1/SOS2.
* SOS1/SOS2 activates HRAS.
* HRAS activates PIK3CD group (PIK3CD, PIK3CA, PIK3CB, PIK3R2, PIK3R1, 119859766 [PIK3R1_2_3]) and RAF1.
* PIK3CD group is linked to ILK, PDPK1, AKT2/AKT3/AKT1 and VAV2/VAV1/VAV3 via Phosphatidylinositol-3,4,5-trisphosphate.
* PDPK1 phosphorylates AKT2/AKT3/AKT1.
* AKT2/AKT3/AKT1 inhibits GSK3B by phosphorylation.
* GSK3B inhibits CTNNB1 by phosphorylation.
* CTNNB1 induces expression of CCND1/CCND2/CCND3.
* ILK binds PXN.
* ILK phosphorylates AKT2/AKT3/AKT1.
* PXN binds the complex of ITGB1 group + ITGA2B group, VCL and PARVB/PARVG/PARVA.
* PXN acts indirectly on ACTG1 group.
* PARVB/PARVG/PARVA binds the complex of ITGB1 group + ITGA2B group, ILK and ACTG1 group.
* VCL binds ACTN4/ACTN1, TLN1/TLN2 and ACTG1 group.
* TLN1/TLN2 binds the complex of ITGB1 group + ITGA2B group.
* VAV2/VAV1/VAV3 activates RAC1/RAC2/RAC3.
* RAC1/RAC2/RAC3 activates PAK1 group (PAK1, PAK2, PAK3, PAK4, PAK5, PAK6).
* RAC1/RAC2/RAC3 acts indirectly on MAPK10/MAPK8/MAPK9 (phosphorylation).
* RAC1/RAC2/RAC3 indirectly activates ACTG1 group.
* PAK1 group phosphorylates RAF1 and MAP2K1.
* PAK1 group inhibits MYLK3 group (MYLK3, MYLK2, MYLK4, MYLK, 119849059 [MYLK]) by phosphorylation.
* MYLK3 group activates MYL2 group (MYL2, MYL5, MYL7, MYL9, MYL10, MYL12B, MYL11, 119851519 [MYL12]) by phosphorylation.
* MYL2 group activates ACTG1 group.
* RAF1 phosphorylates MAP2K1.
* MAP2K1 phosphorylates MAPK1/119857894 [ERK].
* MAPK1/119857894 [ERK] phosphorylates ELK1 and BCL2.
* ELK1 induces expression of CCND1/CCND2/CCND3 and XIAP/119859759 [BIRC2_3].
* MAPK10/MAPK8/MAPK9 phosphorylates JUN.
* JUN induces expression of CCND1/CCND2/CCND3.
* PRKCA/PRKCB/PRKCG activates PTK2 by phosphorylation.
* PTK2 activates PIK3CD group and GRB2.
* PTK2 phosphorylates SRC, RASGRF1 and BCAR1.
* PTK2 activates SHC1 group and PXN by phosphorylation.
* PTK2 acts indirectly on CAPN2.
* RASGRF1 activates RHOA/119847012 [RHOA]/119857324 [RHOA].
* RHOA/119847012 [RHOA]/119857324 [RHOA] activates DIAPH1, ROCK1/ROCK2 and PIP5K1C/PIP5K1B/119847679 [PIP5K].
* ROCK1/ROCK2 phosphorylates MYL2 group.
* ROCK1/ROCK2 inhibits PPP1CC group (PPP1CC, PPP1CB, PPP1CA, PPP1R12A, PPP1R12B, PPP1R12C) by phosphorylation.
* PPP1CC group inhibits MYL2 group by dephosphorylation.
* DIAPH1 acts indirectly on ACTG1 group.
* PIP5K1C/PIP5K1B/119847679 [PIP5K] is linked to VCL and ACTG1 group via 1-Phosphatidyl-D-myo-inositol 4,5-bisphosphate.
* SRC phosphorylates ARHGAP35/ARHGAP5.
* ARHGAP35/ARHGAP5 inhibits RHOA/119847012 [RHOA]/119857324 [RHOA].
* CAPN2 inhibits TLN1/TLN2.
* BCAR1 activates CRKL/CRK.
* CRKL/CRK activates DOCK1, RAPGEF1 and PXN.
* RAPGEF1 activates RAP1A/RAP1B.
* RAP1A/RAP1B activates MAPK10/MAPK8/MAPK9 and BRAF.
* BRAF phosphorylates MAP2K1.
* DOCK1 activates RAC1/RAC2/RAC3.
* PTEN inhibits PTK2 by dephosphorylation.
* PTEN inhibits Phosphatidylinositol-3,4,5-trisphosphate by dephosphorylation.
* Phosphatidylinositol-3,4,5-trisphosphate activates ILK, PDPK1 and AKT2/AKT3/AKT1.
* CDC42 activates PAK1 group.
* CDC42 indirectly activates ACTG1 group and RAC1/RAC2/RAC3.
* EGF group (EGF, PDGFA, PDGFB, VEGFA, VEGFB, PGF, VEGFC, VEGFD, PDGFD, PDGFC, IGF1, HGF, 119847257 [PGF]) activates EGFR group (EGFR, PDGFRA, ERBB2, IGF1R, PDGFRB, FLT1, FLT4, KDR, MET, 119861605 [FLT1]).
* EGFR group activates SHC1 group, PTK2 and PIK3CD group.
* EMP1 binds EGFR group.

## Genes
* 119847679: phosphatidylinositol 4-phosphate 5-kinase type-1 alpha isoform X2 [K00889; EC 2.7.1.68]
* PIP5K1C (119848239): phosphatidylinositol 4-phosphate 5-kinase type-1 gamma isoform X1 [K00889; EC 2.7.1.68]
* PIP5K1B (119856234): phosphatidylinositol 4-phosphate 5-kinase type-1 beta isoform X1 [K00889; EC 2.7.1.68]
* MYLK3 (119841285): myosin light chain kinase 3 isoform X1 [K00907; EC 2.7.11.18]
* MYLK2 (119842421): myosin light chain kinase 2, skeletal/cardiac muscle isoform X1 [K00907; EC 2.7.11.18]
* 119849059: myosin light chain kinase, smooth muscle-like [K00907; EC 2.7.11.18]
* MYLK4 (119851480): LOW QUALITY PROTEIN: myosin light chain kinase family member 4 [K00907; EC 2.7.11.18]
* MYLK (119863458): myosin light chain kinase, smooth muscle isoform X1 [K00907; EC 2.7.11.18]
* PIK3CD (119845209): phosphatidylinositol 4,5-bisphosphate 3-kinase catalytic subunit delta isoform isoform X1 [K00922; EC 2.7.1.153]
* PIK3CA (119861084): phosphatidylinositol 4,5-bisphosphate 3-kinase catalytic subunit alpha isoform isoform X1 [K00922; EC 2.7.1.153]
* PIK3CB (119861295): phosphatidylinositol 4,5-bisphosphate 3-kinase catalytic subunit beta isoform isoform X1 [K00922; EC 2.7.1.153]
* PTEN (119859041): phosphatidylinositol 3,4,5-trisphosphate 3-phosphatase and dual-specificity protein phosphatase PTEN isoform X1 [K01110; EC 3.1.3.16, 3.1.3.48, 3.1.3.67]
* CTNNB1 (119850499): catenin beta 1 [K02105]
* BCL2 (119851560): apoptosis regulator Bcl-2 isoform X1 [K02161]
* PIK3R2 (119848340): phosphatidylinositol 3-kinase regulatory subunit beta isoform X1 [K02649]
* PIK3R1 (119855572): phosphatidylinositol 3-kinase regulatory subunit alpha isoform X1 [K02649]
* 119859766: phosphoinositide-3-kinase regulatory subunit alpha/beta/delta [K02649]
* PRKCA (119842981): protein kinase C alpha type isoform X2 [K02677; EC 2.7.11.13]
* HRAS (119857099): GTPase HRas [K02833]
* GSK3B (119853584): glycogen synthase kinase-3 beta isoform X1 [K03083; EC 2.7.11.26]
* SOS1 (119853924): son of sevenless homolog 1 isoform X1 [K03099]
* SOS2 (119857021): son of sevenless homolog 2 isoform X1 [K03099]
* CAPN2 (119852740): calpain-2 catalytic subunit [K03853; EC 3.4.22.53]
* VWF (119849915): von Willebrand factor [K03900]
* RASGRF1 (119862070): LOW QUALITY PROTEIN: ras-specific guanine nucleotide-releasing factor 1 [K04349]
* RAP1A (119846364): ras-related protein Rap-1A [K04353]
* EGF (119855290): pro-epidermal growth factor isoform X1 [K04357]
* PDGFA (119863047): platelet-derived growth factor subunit A isoform X1 [K04359]
* EGFR (119851699): epidermal growth factor receptor isoform X1 [K04361; EC 2.7.10.1]
* PDGFRA (119854364): platelet-derived growth factor receptor alpha [K04363; EC 2.7.10.1]
* GRB2 (119842878): growth factor receptor-bound protein 2 isoform X1 [K04364]
* BRAF (119849953): serine/threonine-protein kinase B-raf isoform X3 [K04365; EC 2.7.11.1]
* RAF1 (119858193): RAF proto-oncogene serine/threonine-protein kinase isoform X1 [K04366; EC 2.7.11.1]
* MAP2K1 (119862496): dual specificity mitogen-activated protein kinase kinase 1 isoform X1 [K04368; EC 2.7.12.2]
* MAPK1 (119843641): LOW QUALITY PROTEIN: mitogen-activated protein kinase 1 [K04371; EC 2.7.11.24]
* 119857894: mitogen-activated protein kinase 1-like [K04371; EC 2.7.11.24]
* ELK1 (119847159): ETS domain-containing protein Elk-1 isoform X1 [K04375]
* RAC1 (119862255): ras-related C3 botulinum toxin substrate 1 [K04392]
* CDC42 (119845005): cell division control protein 42 homolog isoform X1 [K04393]
* PAK1 (119858443): serine/threonine-protein kinase PAK 1 [K04409; EC 2.7.11.1]
* PAK2 (119861238): serine/threonine-protein kinase PAK 2 isoform X1 [K04410; EC 2.7.11.1]
* FLNA (119847066): LOW QUALITY PROTEIN: filamin-A [K04437]
* CRKL (119843596): LOW QUALITY PROTEIN: crk-like protein [K04438]
* CRK (119844496): adapter molecule crk isoform X1 [K04438]
* MAPK10 (119854416): mitogen-activated protein kinase 10 isoform X6 [K04440; EC 2.7.11.24]
* MAPK8 (119858546): mitogen-activated protein kinase 8 isoform X1 [K04440; EC 2.7.11.24]
* MAPK9 (119859742): mitogen-activated protein kinase 9 isoform X2 [K04440; EC 2.7.11.24]
* JUN (119860735): transcription factor AP-1 [K04448]
* AKT2 (119847363): RAC-beta serine/threonine-protein kinase [K04456; EC 2.7.11.1]
* AKT3 (119853376): RAC-gamma serine/threonine-protein kinase isoform X1 [K04456; EC 2.7.11.1]
* AKT1 (119856834): RAC-alpha serine/threonine-protein kinase isoform X1 [K04456; EC 2.7.11.1]
* CCND1 (119858104): G1/S-specific cyclin-D1 [K04503]
* 119847012: transforming protein RhoA-like isoform X2 [K04513]
* 119857324: LOW QUALITY PROTEIN: rho-related GTP-binding protein RhoC-like [K04513]
* RHOA (119858635): transforming protein RhoA [K04513]
* ROCK1 (119850482): rho-associated protein kinase 1 isoform X1 [K04514; EC 2.7.11.39]
* THBS3 (119847970): thrombospondin 2/3/4/5 [K04659]
* COMP (119848257): thrombospondin 2/3/4/5 [K04659]
* THBS2 (119853937): thrombospondin 2/3/4/5 [K04659]
* THBS4 (119855656): thrombospondin 2/3/4/5 [K04659]
* XIAP (119861110): E3 ubiquitin-protein ligase XIAP isoform X1 [K04725; EC 2.3.2.27]
* ERBB2 (119849062): receptor tyrosine-protein kinase erbB-2 [K05083; EC 2.7.10.1]
* IGF1R (119862152): LOW QUALITY PROTEIN: insulin-like growth factor 1 receptor [K05087; EC 2.7.10.1]
* PDGFRB (119860427): platelet-derived growth factor receptor beta [K05089; EC 2.7.10.1]
* FLT1 (119844953): vascular endothelial growth factor receptor 1 isoform X1 [K05096; EC 2.7.10.1]
* 119861605: vascular endothelial growth factor receptor kdr-like isoform X2 [K05096; EC 2.7.10.1]
* FLT4 (119860492): vascular endothelial growth factor receptor 3 isoform X2 [K05097; EC 2.7.10.1]
* KDR (119855034): vascular endothelial growth factor receptor 2 [K05098; EC 2.7.10.1]
* MET (119848506): hepatocyte growth factor receptor [K05099; EC 2.7.10.1]
* VEGFA (119853253): vascular endothelial growth factor A isoform X1 [K05448]
* VEGFB (119859115): vascular endothelial growth factor B isoform X2 [K05448]
* VEGFC (119854696): vascular endothelial growth factor C isoform X1 [K05449]
* VEGFD (119855730): vascular endothelial growth factor D [K05449]
* PDGFD (119849934): platelet-derived growth factor D isoform X1 [K05450]
* PDGFC (119855275): platelet-derived growth factor C [K05450]
* IGF1 (119863689): insulin-like growth factor I [K05459]
* HGF (119860386): hepatocyte growth factor isoform X1 [K05460]
* LAMC1 (119859876): laminin, gamma 1 [K05635]
* LAMB1 (119860026): laminin, beta 1 [K05636]
* LAMA1 (119852129): laminin, alpha 1/2 [K05637]
* LAMA2 (119853872): laminin, alpha 1/2 [K05637]
* ACTG1 (119842554): actin, cytoplasmic 2 [K05692]
* ACTL8 (119844994): actin-like protein 8 [K05692]
* ACTBL2 (119855657): LOW QUALITY PROTEIN: beta-actin-like protein 2 [K05692]
* ACTB (119862018): actin, cytoplasmic 1 [K05692]
* 119862086: actin, cytoplasmic type 5-like [K05692]
* 119862090: actin, cytoplasmic type 5 [K05692]
* ACTN4 (119847026): actinin alpha 1/4 [K05699]
* ACTN1 (119857970): actinin alpha 1/4 [K05699]
* VCL (119858346): vinculin [K05700]
* FGR (119845400): tyrosine-protein kinase Fgr isoform X1 [K05703; EC 2.7.10.2]
* FYN (119852788): tyrosine-protein kinase Fyn isoform X1 [K05703; EC 2.7.10.2]
* SRC (119841751): proto-oncogene tyrosine-protein kinase Src isoform X1 [K05704; EC 2.7.10.2]
* FN1 (119863178): fibronectin 1 [K05717]
* ITGB1 (119850759): integrin beta 1 [K05719]
* PTK2 (119850809): focal adhesion kinase 1 isoform X1 [K05725; EC 2.7.10.2]
* BCAR1 (119841327): breast cancer anti-estrogen resistance 1 [K05726]
* VAV2 (119844369): guanine nucleotide exchange factor VAV [K05730]
* VAV1 (119845629): guanine nucleotide exchange factor VAV [K05730]
* VAV3 (119859668): guanine nucleotide exchange factor VAV [K05730]
* ARHGAP35 (119847135): glucocorticoid receptor DNA-binding factor 1 [K05732]
* PAK3 (119861587): serine/threonine-protein kinase PAK 3 isoform X1 [K05733; EC 2.7.11.1]
* PAK4 (119847318): serine/threonine-protein kinase PAK 4 isoform X2 [K05734; EC 2.7.11.1]
* PAK6 (119857257): serine/threonine-protein kinase PAK 6 isoform X1 [K05735; EC 2.7.11.1]
* PAK5 (119853904): serine/threonine-protein kinase PAK 5 isoform X1 [K05736; EC 2.7.11.1]
* DIAPH1 (119859664): diaphanous 1 [K05740]
* PXN (119843671): paxillin [K05760]
* COL1A1 (119848926): collagen type I alpha [K06236]
* COL1A2 (119850815): collagen type I alpha [K06236]
* COL4A2 (119851760): collagen type IV alpha [K06237]
* COL4A1 (119851766): collagen type IV alpha [K06237]
* COL4A5 (119861123): collagen type IV alpha [K06237]
* COL4A6 (119861655): collagen type IV alpha [K06237]
* COL4A3 (119861694): collagen type IV alpha [K06237]
* COL4A4 (119861845): collagen type IV alpha [K06237]
* 119850867: collagen type VI alpha [K06238]
* COL6A6 (119850868): collagen type VI alpha [K06238]
* COL6A2 (119863410): collagen type VI alpha [K06238]
* COL6A3 (119863443): collagen type VI alpha [K06238]
* COL6A1 (119863652): collagen type VI alpha [K06238]
* LAMA5 (119841736): laminin, alpha 3/5 [K06240]
* LAMA3 (119851520): laminin, alpha 3/5 [K06240]
* LAMA4 (119853766): laminin, alpha 4 [K06241]
* LAMB2 (119858961): laminin, beta 2 [K06243]
* 119859299: laminin, beta 2 [K06243]
* LAMB3 (119846345): laminin, beta 3 [K06244]
* LAMB4 (119862365): laminin, beta 4 [K06245]
* LAMC2 (119859878): laminin, gamma 2 [K06246]
* LAMC3 (119844198): laminin, gamma 3 [K06247]
* CHAD (119843201): chondroadherin [K06248]
* RELN (119845520): reelin [K06249; EC 3.4.21.-]
* SPP1 (119854850): secreted phosphoprotein 1 [K06250]
* VTN (119844770): vitronectin [K06251]
* TNXB (119842555): tenascin [K06252]
* TNC (119844170): tenascin [K06252]
* TNR (119859948): tenascin [K06252]
* TNN (119860547): tenascin [K06252]
* IBSP (119855067): integrin binding sialoprotein [K06253]
* PPP1CC (119843648): serine/threonine-protein phosphatase PP1-gamma catalytic subunit [K06269; EC 3.1.3.16]
* PPP1CB (119853202): serine/threonine-protein phosphatase PP1-beta catalytic subunit isoform X1 [K06269; EC 3.1.3.16]
* PPP1CA (119857354): serine/threonine-protein phosphatase PP1-alpha catalytic subunit [K06269; EC 3.1.3.16]
* PPP1R12A (119853857): protein phosphatase 1 regulatory subunit 12A [K06270]
* TLN1 (119855525): talin [K06271]
* TLN2 (119862462): talin [K06271]
* ILK (119841389): LOW QUALITY PROTEIN: integrin-linked protein kinase [K06272; EC 2.7.11.1]
* ZYX (119851553): zyxin [K06273]
* VASP (119847150): vasodilator-stimulated phosphoprotein [K06274]
* PARVB (119854012): parvin [K06275]
* PARVG (119854018): parvin [K06275]
* PARVA (119856586): parvin [K06275]
* PDPK1 (119863008): 3-phosphoinositide-dependent protein kinase 1 isoform X3 [K06276; EC 2.7.11.1]
* RAPGEF1 (119844178): Rap guanine nucleotide exchange factor 1 [K06277]
* CAV1 (119863848): caveolin-1 isoform X1 [K06278]
* SHC1 (119847945): SHC-transforming protein 1 [K06279]
* ITGA2B (119849089): integrin alpha 2B [K06476]
* ITGA1 (119855668): integrin alpha 1 [K06480]
* ITGA2 (119856335): integrin alpha 2 [K06481]
* ITGA3 (119849108): integrin alpha 3 [K06482]
* ITGA4 (119863299): integrin alpha 4 [K06483]
* ITGA5 (119845903): integrin alpha-5 isoform X1 [K06484]
* ITGA6 (119863666): integrin alpha 6 [K06485]
* ITGAV (119863804): integrin alpha V [K06487]
* ITGB3 (119848971): integrin beta-3 isoform X1 [K06493]
* ITGB4 (119842743): integrin beta 4 [K06525]
* ITGA7 (119845826): integrin alpha 7 [K06583]
* ITGA8 (119851893): integrin alpha 8 [K06584]
* ITGA9 (119852139): integrin alpha 9 [K06585]
* ITGA10 (119847753): integrin alpha 10 [K06586]
* ITGA11 (119862538): integrin alpha 11 [K06587]
* ITGB5 (119863767): integrin beta 5 [K06588]
* ITGB6 (119863723): integrin beta 6 [K06589]
* ITGB7 (119845702): integrin beta 7 [K06590]
* ITGB8 (119851928): integrin beta 8 [K06591]
* RAP1B (119859043): ras-related protein Rap-1b isoform X1 [K07836]
* RAC2 (119846632): ras-related C3 botulinum toxin substrate 2 [K07860]
* RAC3 (119842977): LOW QUALITY PROTEIN: ras-related C3 botulinum toxin substrate 3 [K07861]
* COL9A3 (119841934): collagen type IX alpha [K08131]
* COL9A2 (119845338): collagen type IX alpha [K08131]
* COL9A1 (119854097): collagen type IX alpha [K08131]
* CCND2 (119859464): G1/S-specific cyclin-D2 [K10151]
* CCND3 (119846188): G1/S-specific cyclin-D3 [K10152]
* MYL2 (119843723): myosin regulatory light chain 2 [K10351]
* PPP1R12B (119846205): protein phosphatase 1 regulatory subunit 12B [K12329]
* MYL5 (119855592): myosin regulatory light chain 5 [K12753]
* MYL7 (119848687): myosin regulatory light chain 7 [K12754]
* MYL9 (119842077): myosin regulatory light chain 9 [K12755]
* MYL10 (119844630): myosin regulatory light chain 10 [K12756]
* MYL12B (119851214): myosin regulatory light chain 12 [K12757]
* 119851519: myosin regulatory light chain 12 [K12757]
* MYL11 (119856765): fast skeletal myosin light chain 2 [K12758]
* CAV2 (119840925): caveolin-2 [K12958]
* CAV3 (119858928): caveolin-3 [K12959]
* DOCK1 (119858299): dedicator of cytokinesis protein 1 [K13708]
* ARHGAP5 (119857080): Rho GTPase-activating protein 5 [K13709]
* 119859759: inhibitor of apoptosis protein-like [K16060]
* THBS1 (119857170): thrombospondin 1 [K16857]
* 119847257: snake venom vascular endothelial growth factor toxin ICPP-like isoform X1 [K16859]
* PGF (119857620): placenta growth factor [K16859]
* PDGFB (119850043): platelet-derived growth factor subunit B [K17386]
* ROCK2 (119853191): rho-associated protein kinase 2 isoform X1 [K17388; EC 2.7.11.39]
* SHC2 (119848306): SHC-transforming protein 2 [K17447]
* SHC3 (119856341): SHC-transforming protein 3 [K17448]
* SHC4 (119862189): SHC-transforming protein 4 [K17449]
* PPP1R12C (119847380): protein phosphatase 1 regulatory subunit 12C [K17457]
* PRKCB (119862602): protein kinase C beta type isoform X1 [K19662; EC 2.7.11.13]
* PRKCG (119847377): protein kinase C gamma type [K19663; EC 2.7.11.13]
* COL2A1 (119845619): collagen type II alpha [K19719]
* EMP1 (119849211): epithelial membrane protein 1 [K26255]
* EMP2 (119863031): epithelial membrane protein 2 [K26256]
* FLNB (119858308): filamin-B [K27392]
